Organism: Cryobacterium tepidiphilum. Proteins placed by automatic annotation (unreviewed entries).

Sub-pathway: D-ribose 5-phosphate from beta-D-ribopyranose
Step 2 of 2: ribokinase (EC 2.7.1.15). Genes: rbsK (EEJ31_00710, A0A3M8LPR3)
  D-ribose + ATP = D-ribose 5-phosphate + ADP + H(+) [RHEA:13697]

Pathway: D-ribose degradation (carbohydrate metabolism) in Cryobacterium tepidiphilum.
